Organism: Catenovulum maritimum. Proteins placed by automatic annotation (unreviewed entries).

Sub-pathway: 7,8-diaminononanoate from 8-amino-7-oxononanoate (SAM route)
Step 1 of 1: adenosylmethionine--8-amino-7-oxononanoate transaminase (EC 2.6.1.62). Genes: bioA (XM47_11975, A0A0J8GQ62)
  (8S)-8-amino-7-oxononanoate + S-adenosyl-L-methionine = S-adenosyl-4-methylsulfanyl-2-oxobutanoate + (7R,8S)-7,8-diammoniononanoate [RHEA:16861]

Sub-pathway: biotin from 7,8-diaminononanoate
Step 1 of 2: dethiobiotin synthase (EC 6.3.3.3). Genes: bioD (XM47_12010, A0A0J8GQA7)
  (7R,8S)-7,8-diammoniononanoate + CO2 + ATP = (4R,5S)-dethiobiotin + ADP + phosphate + 3 H(+) [RHEA:15805]
Step 2 of 2: biotin synthase (EC 2.8.1.6). Genes: bioB (XM47_11980, A0A0J8JKC5)
  (4R,5S)-dethiobiotin + (sulfur carrier)-SH + 2 reduced [2Fe-2S]-[ferredoxin] + 2 S-adenosyl-L-methionine = (sulfur carrier)-H + biotin + 2 5'-deoxyadenosine + 2 L-methionine + 2 oxidized [2Fe-2S]-[ferredoxin] [RHEA:22060]

Not placed at a step:
Member: 8-amino-7-oxononanoate synthase (EC 2.3.1.47). Genes: XM47_11985 (A0A0J8GQA3)
  6-carboxyhexanoyl-[ACP] + L-alanine + H(+) = (8S)-8-amino-7-oxononanoate + holo-[ACP] + CO2 [RHEA:42288]
Member: pimeloyl-[acyl-carrier protein] methyl ester esterase (EC 3.1.1.85). Genes: bioH (XM47_05220, A0A0J8JNH8)
  6-carboxyhexanoyl-[ACP] methyl ester + H2O = 6-carboxyhexanoyl-[ACP] + methanol + H(+) [RHEA:42700]

Pathway: biotin biosynthesis (cofactor biosynthesis) in Catenovulum maritimum.
